Triacylglycerol biosynthesis in Brachypodium distachyon

Class: Glycerolipid metabolism. Proteins placed by automatic annotation (unreviewed entries).

Member: diacylglycerol O-acyltransferase (EC 2.3.1.20); long-chain-alcohol O-fatty-acyltransferase (EC 2.3.1.75). Genes: LOC100841724 (I1HGL4), LOC100839207 (I1HQE7), LOC100836245 (I1HS22), LOC100844081 (I1I262), BRADI_3g18636v3 (A0A2K2CY24)
  an acyl-CoA + a 1,2-diacyl-sn-glycerol = a triacyl-sn-glycerol + CoA [RHEA:10868]
  a long chain fatty alcohol + a fatty acyl-CoA = a long-chain alcohol wax ester + CoA [RHEA:38443]
Other members. Genes: LOC100827885 (I1HL23), LOC100832396 (A0A0Q3H522)
